# Mycolic acid biosynthesis - Janibacter melonis
KEGG pathway jme00074
Organism: Janibacter melonis (Prokaryotes > Bacteria > Actinomycetota > Janibacter)
The steps and any description are KEGG's general ones. This genome's genes are matched to them by orthology.
Class: Metabolism > Lipid metabolism

Mycolic acids are alpha-alkyl, beta-hydroxy long-chain fatty acids, which are essential components of the cell walls of mycobacteria and related bacteria such as Nocardia and Rhodococcus. The structures of mycolic acids are composed of a meromycolic chain and an alpha-branch. Functional groups and carbon chain lengths vary depending on the genus, species and strain levels of bacteria. Corynebacteria also synthesize mycolic acids, called corynomycolic acids, which are shorter and less modified than mycobacterial mycolic acids. In mycobacteria, the biosynthetic pathway starts with de novo synthesis and elongation of fatty acids by FAS I and FAS II, respectively. FAS II products undergo further elongation, desaturation and modification to produce meromycolic acids, while carboxylation of very-long-chain acyl-CoA further elongated by FAS I yields carboxyacyl-CoA (alpha-branch). Mycolic beta-ketoester formed by condensation of the activated meromycolic chain and the carboxylated acyl chain, upon reduction, leads to the mature mycolate, TMM (trehalose monomycolate). Mycolyltransferase (Ag85) then catalyzes the transfer of a mycolate from TMM to the cell wall arabinogalactan and to other TMMs to form mAGP and TDM (trehalose dimycolate), respectively.

Reactions:
  Acetyl-CoA => Malonyl-CoA. ATP + Acetyl-CoA + HCO3- <=> ADP + Orthophosphate + Malonyl-CoA (R00742, EC 6.4.1.2). Catalysed by acetyl-CoA/propionyl-CoA/long-chain acyl-CoA carboxylase, biotin carboxylase, biotin carboxyl carrier protein: EEW87_003695; acetyl-CoA/propionyl-CoA carboxylase carboxyl transferase subunit: EEW87_005930.
  Malonyl-CoA + Acyl-carrier protein => Malonyl-[acyl-carrier protein]. Malonyl-CoA + Acyl-carrier protein <=> CoA + Malonyl-[acyl-carrier protein] (R01626, EC 2.3.1.39). Catalysed by [acyl-carrier-protein] S-malonyltransferase: EEW87_005950.
  Long-chain trans-2-enoyl-[acyl-carrier protein] => Long-chain acyl-[acyl-carrier protein]. Long-chain acyl-[acyl-carrier protein] + NAD+ <=> Long-chain trans-2-enoyl-[acyl-carrier protein] + NADH + H+ (R13261, EC 1.3.1.118). Catalysed by meromycolic acid enoyl-[acyl-carrier protein] reductase: fabI (EEW87_007195).
  Very-long-chain trans-2-enoyl-[acyl-carrier protein] => Very-long-chain acyl-[acyl-carrier protein]. Very-long-chain acyl-[acyl-carrier protein] + NAD+ <=> Very-long-chain trans-2-enoyl-[acyl-carrier protein] + NADH + H+ (R13265, EC 1.3.1.118). Catalysed by meromycolic acid enoyl-[acyl-carrier protein] reductase: fabI.
  Ultra-long-chain mono-unsaturated trans-2-enoyl-[acyl-carrier protein] => Ultra-long-chain mono-unsaturated acyl-[acyl-carrier protein]. Ultra-long-chain mono-unsaturated acyl-[acyl-carrier protein] + NAD+ <=> Ultra-long-chain mono-unsaturated trans-2-enoyl-[acyl-carrier protein] + NADH + H+ (R13269, EC 1.3.1.118). Catalysed by meromycolic acid enoyl-[acyl-carrier protein] reductase: fabI.
  Ultra-long-chain di-unsaturated trans-2-enoyl-[acyl-carrier protein] => Ultra-long-chain di-unsaturated acyl-[acyl-carrier protein]. Ultra-long-chain di-unsaturated acyl-[acyl-carrier protein] + NAD+ <=> Ultra-long-chain di-unsaturated trans-2-enoyl-[acyl-carrier protein] + NADH + H+ (R13273, EC 1.3.1.118). Catalysed by meromycolic acid enoyl-[acyl-carrier protein] reductase: fabI.
  Very-long-chain acyl-CoA => Very-long-chain alpha-carboxyacyl-CoA. ATP + Very-long-chain acyl-CoA + HCO3- <=> ADP + Orthophosphate + Very-long-chain alpha-carboxyacyl-CoA (R13256, EC 6.4.1.-). Catalysed by acetyl-CoA/propionyl-CoA/long-chain acyl-CoA carboxylase, biotin carboxylase, biotin carboxyl carrier protein: EEW87_003695; propionyl-CoA/long-chain acyl-CoA carboxylase carboxyl transferase subunit: EEW87_003815; acyl-CoA carboxylase epsilon subunit: EEW87_003810.

Other genes on the map:
  EEW87_005940: acyl carrier protein [K02078]
